Organism: Kushneria phyllosphaerae. Proteins placed by automatic annotation (unreviewed entries).

Sub-pathway: dUMP from dCTP (dUTP route)
Step 1 of 2: dCTP deaminase (EC 3.5.4.13). Genes: dcd (KSP9073_01907, A0A2R8CM30)
  dCTP + H2O + H(+) = dUTP + NH4(+) [RHEA:22680]
Step 2 of 2: dUTP diphosphatase (EC 3.6.1.23). Genes: dut (KSP9073_02177, A0A2R8CN00)
  dUTP + H2O = dUMP + diphosphate + H(+) [RHEA:10248]

Pathway: dUMP biosynthesis (pyrimidine metabolism) in Kushneria phyllosphaerae.
